Organism: Aotus nancymaae. Proteins placed by automatic annotation (unreviewed entries).

Sub-pathway: L-cysteine from L-homocysteine and L-serine
Step 1 of 2: cystathionine beta-synthase (EC 4.2.1.22). Genes: ENSANAG00000032848.1 (A0A2K5EAU0)
  L-homocysteine + L-serine = L,L-cystathionine + H2O [RHEA:10112]
Step 2 of 2: cystathionine gamma-lyase (EC 4.4.1.1); homocysteine desulfhydrase (EC 4.4.1.2). Genes: ENSANAG00000038461.1 (A0A2K5FA27)
  L,L-cystathionine + H2O = 2-oxobutanoate + L-cysteine + NH4(+) [RHEA:14005]
  L-homoserine = 2-oxobutanoate + NH4(+) [RHEA:24923]
  L-homocysteine + H2O = 2-oxobutanoate + hydrogen sulfide + NH4(+) + H(+) [RHEA:14501]
  L-cysteine + H2O = hydrogen sulfide + pyruvate + NH4(+) + H(+) [RHEA:24931]
  L-selenocystathionine + H2O = L-selenocysteine + 2-oxobutanoate + NH4(+) [RHEA:31151]
Step 2 of 2: cystathionine gamma-lyase (EC 4.4.1.1); homocysteine desulfhydrase (EC 4.4.1.2). Genes: ENSANAG00000038461.1 (A0A2K5FA49)
  L,L-cystathionine + H2O = 2-oxobutanoate + L-cysteine + NH4(+) [RHEA:14005]
  L-cysteine + H2O = hydrogen sulfide + pyruvate + NH4(+) + H(+) [RHEA:24931]
  L-homocysteine + H2O = 2-oxobutanoate + hydrogen sulfide + NH4(+) + H(+) [RHEA:14501]
  L-homoserine = 2-oxobutanoate + NH4(+) [RHEA:24923]
  L-selenocystathionine + H2O = L-selenocysteine + 2-oxobutanoate + NH4(+) [RHEA:31151]

Pathway: L-cysteine biosynthesis (amino-acid biosynthesis) in Aotus nancymaae.
